Glycine cleavage in Loigolactobacillus backii TMW 1.1989

Genome GCF_001663675.1 (Bacilli); 1 of 5 orthologous groups present.

- Lpd, Dihydrolipoyl dehydrogenase (COG1249; EC 1.8.1.4): AYR53_RS01510 (WP_068226168.1, 444 aa), AYR53_RS02675 (WP_082918555.1, 630 aa), AYR53_RS05160 (WP_068225668.1, 442 aa)
  N(6)-[(R)-dihydrolipoyl]-L-lysyl-[protein] + NAD(+) = N(6)-[(R)-lipoyl]-L-lysyl-[protein] + NADH + H(+)
Not found in this genome: GcvP1 (COG0403), GcvP2 (COG1003), GcvT (COG0404), GcvH (COG0509)
